Organism: Daucus carota
Source: MapMan bin assignment (PLAZA 5.0)

Genes assigned to this bin (6):
DCAR_002619, DCAR_019889, DCAR_019890, DCAR_023501, DCAR_026870, DCAR_030345

MapMan bin: Cellular respiration > glycolysis > cytosolic glycolysis > pyruvate kinase
Identifier: 2.1.1.8
Parent bin: Cellular respiration > glycolysis > cytosolic glycolysis
